L-cysteine biosynthesis in Ruminiclostridium herbifermentans

Class: Amino-acid biosynthesis. Proteins placed by automatic annotation (unreviewed entries).

Sub-pathway: L-cysteine from L-serine
Step 1 of 2: serine O-acetyltransferase (EC 2.3.1.30). Genes: cysE (EHE19_001355, A0A4U7JJ30)
  L-serine + acetyl-CoA = O-acetyl-L-serine + CoA [RHEA:24560]
Step 2 of 2: cysteine synthase (EC 2.5.1.47). Genes: cysK (EHE19_002460, A0A4U7JHJ3), cysK (EHE19_009480, A0A4U7JJ42), cysK (EHE19_009515, A0A4U7JKK0)
  O-acetyl-L-serine + hydrogen sulfide = L-cysteine + acetate [RHEA:14829]
